L-rhamnose metabolism in Oceanicola granulosus HTCC2516

Class: Carbohydrate metabolism. Proteins placed by automatic annotation (unreviewed entries).

Member: L-rhamnose mutarotase (EC 5.1.3.32). Genes: rhaM (OG2516_12181, Q2CD72)
  alpha-L-rhamnose = beta-L-rhamnose [RHEA:25584]
